EMBL GEMs Thermosipho affectus ik275mar: Alternate Carbon Metabolism
Organism: Thermosipho affectus ik275mar
57 reactions and 47 genes.
The model file names no subsystems; reactions are grouped by the subsystem or pathway that their identifiers have in BiGG, VMH, KEGG or MetaCyc, so a group may be only a fragment of its pathway.

1. S-Propane-1,2-diol facilitated transport (12PPDt)
   (S)-Propane-1,2-diol [extracellular space] <-> (S)-Propane-1,2-diol [cytosol]

2. Acetyl-CoA:acetoacetyl-CoA transferase (ACACCT), EC 2.8.3.8
   Acetoacetate + Acetyl-CoA -> Acetoacetyl-CoA + Acetate  (cytosol)
   Genes: WP_075666176.1 and WP_075666177.1

3. Alcohol dehydrogenase (glycerol) (ALCD19), EC 1.1.1.72
   D-Glyceraldehyde + H+ + NADH <-> Glycerol + NAD+  (cytosol)
   Genes: WP_075665222.1 and WP_075665373.1

4. Glycerol kinase (GLYK), EC 2.7.1.30
   ATP + Glycerol -> ADP + Glycerol 3-phosphate + H+  (cytosol)
   Genes: WP_077198080.1

5. Glycerol-3-phosphatase (G3PT), EC 3.1.3.21
   Glycerol 3-phosphate + H2O -> Glycerol + Phosphate  (cytosol)
   Genes: WP_077198239.1

6. Alcohol dehydrogenase (butanol) (ALCD4), EC 1.1.1, 1.1.1.-
   NAD+ + Butanol <-> Butanal + H+ + NADH  (cytosol)
   Genes: WP_084758795.1

7. Butyraldehyde:ferredoxin oxidoreductase (BUTAFDOR)
   Butanal + H2O + Ferredoxin (oxidized form 4:2) <-> Butyrate (n-C4:0) + 3 H+ + Ferredoxin (reduced form 4:2)  (cytosol)

8. Acetyl-CoA:butyrate-CoA transferase (BUTCT), EC 2.8.3.8
   Acetyl-CoA + Butyrate (n-C4:0) -> Acetate + Butanoyl-CoA  (cytosol)
   Genes: WP_075666176.1 and WP_075666177.1

9. Pyruvate synthase (POR3b)
   2-Oxobutanoate + CoA + Ferredoxin (oxidized form 4:2) <-> CO2 + H+ + Propanoyl-CoA + Ferredoxin (reduced form 4:2)  (cytosol)
   Genes: WP_075665344.1 and WP_075665346.1 and WP_077197865.1 and WP_077197866.1

10. 3-methyl-2-oxobutanoate dehydrogenase (ferredoxin) (VOR2b)
   3-Methyl-2-oxobutanoate + CoA + Ferredoxin (oxidized form 4:2) <-> CO2 + H+ + Isobutyryl-CoA + Ferredoxin (reduced form 4:2)  (cytosol)
   Genes: WP_075665344.1 and WP_075665346.1 and WP_077197865.1 and WP_077197866.1

11. 3-methyl-2-oxopentanoate dehydrogenase (ferredoxin) (VOR3b)
   (S)-3-Methyl-2-oxopentanoate + CoA + Ferredoxin (oxidized form 4:2) <-> CO2 + H+ + 2-Methylbutanoyl-CoA + Ferredoxin (reduced form 4:2)  (cytosol)
   Genes: WP_075665344.1 and WP_075665346.1 and WP_077197865.1 and WP_077197866.1

12. Allantoate amidohydrolase (ALLTAMH), EC 3.5.3.9
   Allantoate + 2 H+ + 2 H2O -> CO2 + 2 Ammonium + (-)-Ureidoglycolate  (cytosol)

13. N-acetyl-D-mannosamine kinase (AMANK), EC 2.7.1.60
   N-Acetyl-D-mannosamine + ATP -> N-Acetyl-D-mannosamine 6-phosphate + ADP + H+  (cytosol)

14. N-acetylmannosamine 6-phosphate epimerase (AMANAPEr), EC 5.1.3.9
   N-Acetyl-D-mannosamine 6-phosphate <-> N-Acetyl-D-glucosamine 6-phosphate  (cytosol)

15. N-acetylglucosamine-6-phosphate deacetylase (AGDC), EC 3.5.1.25
   N-Acetyl-D-glucosamine 6-phosphate + H2O -> Acetate + D-Glucosamine 6-phosphate  (cytosol)
   Genes: WP_077198256.1

16. Glucosamine-6-phosphate deaminase (G6PDA), EC 3.5.99.6
   D-Glucosamine 6-phosphate + H2O -> D-Fructose 6-phosphate + Ammonium  (cytosol)
   Genes: WP_077198257.1

17. D-fructose 6-phosphate phosphatase (F6PP)
   D-Fructose 6-phosphate + H2O -> D-Fructose + Phosphate  (cytosol)
   Genes: WP_077198239.1

18. Hexokinase (D-fructose:ATP) (HEX7), EC 2.7.1.4
   ATP + D-Fructose -> ADP + D-Fructose 6-phosphate + H+  (cytosol)
   Genes: WP_077198430.1

19. Mannose-6-phosphate isomerase (MAN6PI), EC 5.3.1.8
   D-Mannose 6-phosphate <-> D-Fructose 6-phosphate  (cytosol)
   Genes: WP_077198165.1 or WP_077198675.1

20. L-fucose isomerase (ARABDI), EC 5.3.1.3
   D Arabinose <-> D-Ribulose  (cytosol)
   Genes: WP_077198412.1

21. L-arabinose isomerase (ARAI), EC 5.3.1.4
   L-Arabinose <-> L-Ribulose  (cytosol)

22. L-ribulokinase (L-ribulose) (RBK_L1), EC 2.7.1.16
   ATP + L-Ribulose -> ADP + H+ + L-Ribulose 5-phosphate  (cytosol)

23. L-ribulose-phosphate 4-epimerase (RBP4E), EC 5.1.3.4
   L-Ribulose 5-phosphate <-> D-Xylulose 5-phosphate  (cytosol)
   Genes: WP_075665195.1

24. 3,5-cyclic-nucleotide phosphodiesterase (CDGUNPD)
   H2O + Cyclic diguanosine monophosphate -> H+ + 5-Phosphoguanylyl(3->5)guanosine  (cytosol)
   Genes: WP_075665535.1 or WP_075665923.1 or WP_077198235.1 or WP_077198357.1 or WP_077198389.1 or WP_077198398.1 or WP_077198413.1 or WP_077198495.1 or WP_077198646.1

25. Deoxyribokinase (DRBK), EC 2.7.1.15
   ATP + Deoxyribose -> 2-Deoxy-D-ribose 5-phosphate + ADP + H+  (cytosol)
   Genes: WP_075665659.1 or WP_075666180.1

26. Deoxyribose-phosphate aldolase (DRPA), EC 4.1.2.4
   2-Deoxy-D-ribose 5-phosphate -> Acetaldehyde + Glyceraldehyde 3-phosphate  (cytosol)
   Genes: WP_077197931.1

27. Tagatose-bisphosphate aldolase (TGBPA), EC 4.1.2.40
   D-Tagatose 1,6-biphosphate <-> Dihydroxyacetone phosphate + Glyceraldehyde 3-phosphate  (cytosol)

28. Alkaline phosphatase (ALKP), EC 3.1.3.2
   Dihydroxyacetone phosphate + H2O -> Dihydroxyacetone + Phosphate  (cytosol)
   Genes: WP_077197764.1

29. Beta-fructofuranosidase (FFSD), EC 3.2.1.26
   H2O + Sucrose 6-phosphate -> D-Fructose + D-Glucose 6-phosphate  (cytosol)
   Genes: WP_075665924.1

30. Fructose-1-phosphate kinase (FRUK), EC 2.7.1.56
   ATP + D-Fructose 1-phosphate -> ADP + D-Fructose 1,6-bisphosphate + H+  (cytosol)
   Genes: WP_075665172.1 or WP_077198112.1

31. A-galactosidase (melibiose) (GALS3), EC 3.2.1.22
   H2O + Melibiose -> D-Galactose + D-Glucose  (cytosol)
   Genes: WP_077198234.1

32. Galactokinase (GALKr), EC 2.7.1.6
   ATP + D-Galactose <-> ADP + Alpha-D-Galactose 1-phosphate + H+  (cytosol)

33. UDPglucose--hexose-1-phosphate uridylyltransferase (UGLT), EC 2.7.7.12
   Alpha-D-Galactose 1-phosphate + UDPglucose <-> D-Glucose 1-phosphate + UDPgalactose  (cytosol)

34. Maltodextrin phosphorylase (maltopentaose) (MLTP1), EC 2.4.1.1
   Maltopentaose + Phosphate <-> D-Glucose 1-phosphate + Maltotetraose  (cytosol)

35. Maltodextrin phosphorylase (maltohexaose) (MLTP2), EC 2.4.1.1
   Maltohexaose + Phosphate <-> D-Glucose 1-phosphate + Maltopentaose  (cytosol)

36. Maltodextrin phosphorylase (maltoheptaose) (MLTP3), EC 2.4.1.1
   Maltoheptaose + Phosphate <-> D-Glucose 1-phosphate + Maltohexaose  (cytosol)

37. Maltodextrin glucosidase (maltotetraose) (MLTG2)
   H2O + Maltotetraose -> D-Glucose + Maltotriose  (cytosol)
   Genes: WP_077198707.1

38. Amylomaltase (maltotriose) (AMALT1), EC 2.4.1.25
   Maltose + Maltotriose -> D-Glucose + Maltotetraose  (cytosol)

39. Maltodextrin glucosidase (maltotriose) (MLTG1), EC 3.2.1.20
   H2O + Maltotriose -> D-Glucose + Maltose  (cytosol)
   Genes: WP_077198707.1

40. UDPglucose 4-epimerase (UDPG4E), EC 5.1.3.2
   UDPglucose <-> UDPgalactose  (cytosol)
   Genes: WP_077197743.1 or WP_077197887.1 or WP_077197994.1

41. 3-hydroxyadipyl-CoA dehydrogenase (NAD+) (HADPCOADH3), EC 1.1.1.35
   (3S)-3-Hydroxyadipyl-CoA + NAD+ <-> H+ + NADH + 3-Oxoadipyl-CoA  (cytosol)

42. Hydroxypyruvate reductase (NADH) (HPYRRx), EC 1.1.1.81
   H+ + Hydroxypyruvate + NADH -> (R)-Glycerate + NAD+  (cytosol)
   Genes: WP_075665952.1 or WP_077197869.1

43. Acetyl-CoA:hexanoate-CoA transferase (HXCT), EC 2.8.3.8
   Acetyl-CoA + Hexanoate (n-C6:0) -> Acetate + Hexanoyl-CoA (n-C6:0CoA)  (cytosol)
   Genes: WP_075666176.1 and WP_075666177.1

44. Ketoinositol reductase (INOSR)
   Myo-Inositol + NADP+ <-> H+ + NADPH + 2-Inosose  (cytosol)

45. Methylmalonyl-CoA mutase (MMM2), EC 5.4.99.2
   Succinyl-CoA -> (R)-Methylmalonyl-CoA  (cytosol)
   Genes: WP_075666154.1 and WP_077197758.1

46. Methylmalonyl-CoA epimerase (MME), EC 5.1.99.1
   (R)-Methylmalonyl-CoA <-> (S)-Methylmalonyl-CoA  (cytosol)
   Genes: WP_075666158.1

47. Methylmalonyl-CoA decarboxylase (MMCD), EC 4.1.1.9
   H+ + (S)-Methylmalonyl-CoA -> CO2 + Propanoyl-CoA  (cytosol)

48. Phosphofructokinase (PFK_2), EC 2.7.1.56
   ATP + D-Tagatose 6-phosphate -> ADP + H+ + D-Tagatose 1,6-biphosphate  (cytosol)
   Genes: WP_075665172.1 or WP_075665234.1

49. Phosphomannomutase (PMANM), EC 5.4.2.8
   D-Mannose 1-phosphate <-> D-Mannose 6-phosphate  (cytosol)
   Genes: WP_077198165.1 or WP_077198229.1

50. Mannose 6-phosphate phosphatase (MN6PP)
   H2O + D-Mannose 6-phosphate -> D-Mannose + Phosphate  (cytosol)
   Genes: WP_077198239.1

51. Hexokinase (D-mannose:ATP) (HEX4), EC 2.7.1.7
   ATP + D-Mannose -> ADP + H+ + D-Mannose 6-phosphate  (cytosol)

52. Sucrose hydrolyzing enzyme (SUCR), EC 3.2.1.48
   H2O + Sucrose -> D-Fructose + D-Glucose  (cytosol)
   Genes: WP_075665924.1

53. Alpha,alpha-trehalase (TREH), EC 3.2.1.28
   H2O + Trehalose -> 2 D-Glucose  (cytosol)

54. Xylose isomerase (XYLI1), EC 5.3.1.5
   D-Xylose <-> D-Xylulose  (cytosol)

55. Xylulokinase (XYLK), EC 2.7.1.17
   ATP + D-Xylulose -> ADP + H+ + D-Xylulose 5-phosphate  (cytosol)
   Genes: WP_077198365.1

56. Ribose 5-phosphate phosphatase (R5PP)
   H2O + Alpha-D-Ribose 5-phosphate -> Phosphate + D-Ribose  (cytosol)
   Genes: WP_077198239.1

57. Ribokinase (RBK), EC 2.7.1.15
   ATP + D-Ribose -> ADP + H+ + Alpha-D-Ribose 5-phosphate  (cytosol)
   Genes: WP_075665659.1